IMP biosynthesis via de novo pathway in Johnsonella ignava ATCC 51276

Class: Purine metabolism. Proteins placed by automatic annotation (unreviewed entries).

Sub-pathway: N(1)-(5-phospho-D-ribosyl)glycinamide from 5-phospho-alpha-D-ribose 1-diphosphate
Step 1 of 2: amidophosphoribosyltransferase (EC 2.4.2.14). Genes: HMPREF9333_00958 (G5GHB8)
  5-phospho-beta-D-ribosylamine + L-glutamate + diphosphate = 5-phospho-alpha-D-ribose 1-diphosphate + L-glutamine + H2O [RHEA:14905]
Step 2 of 2: phosphoribosylamine--glycine ligase (EC 6.3.4.13). Genes: purD (HMPREF9333_01818, G5GJS8)
  5-phospho-beta-D-ribosylamine + glycine + ATP = N(1)-(5-phospho-beta-D-ribosyl)glycinamide + ADP + phosphate + H(+) [RHEA:17453]

Sub-pathway: N(2)-formyl-N(1)-(5-phospho-D-ribosyl)glycinamide from N(1)-(5-phospho-D-ribosyl)glycinamide (10-formyl THF route)
Step 1 of 1: phosphoribosylglycinamide formyltransferase 1 (EC 2.1.2.2). Genes: purN (HMPREF9333_01819, G5GJS9)
  N(1)-(5-phospho-beta-D-ribosyl)glycinamide + (6R)-10-formyltetrahydrofolate = N(2)-formyl-N(1)-(5-phospho-beta-D-ribosyl)glycinamide + (6S)-5,6,7,8-tetrahydrofolate + H(+) [RHEA:15053]

Sub-pathway: 5-amino-1-(5-phospho-D-ribosyl)imidazole from N(2)-formyl-N(1)-(5-phospho-D-ribosyl)glycinamide
Step 2 of 2: phosphoribosylformylglycinamidine cyclo-ligase (EC 6.3.3.1). Genes: purM (HMPREF9333_01820, G5GJT0)
  2-formamido-N(1)-(5-O-phospho-beta-D-ribosyl)acetamidine + ATP = 5-amino-1-(5-phospho-beta-D-ribosyl)imidazole + ADP + phosphate + H(+) [RHEA:23032]

Sub-pathway: 5-amino-1-(5-phospho-D-ribosyl)imidazole-4-carboxylate from 5-amino-1-(5-phospho-D-ribosyl)imidazole (N5-CAIR route)
Step 2 of 2: 5-(carboxyamino)imidazole ribonucleotide mutase (EC 5.4.99.18). Genes: purE (HMPREF9333_01821, G5GJT1)
  5-carboxyamino-1-(5-phospho-D-ribosyl)imidazole + H(+) = 5-amino-1-(5-phospho-D-ribosyl)imidazole-4-carboxylate [RHEA:13193]

Sub-pathway: 5-amino-1-(5-phospho-D-ribosyl)imidazole-4-carboxamide from 5-amino-1-(5-phospho-D-ribosyl)imidazole-4-carboxylate
Step 1 of 2: phosphoribosylaminoimidazolesuccinocarboxamide synthase (EC 6.3.2.6). Genes: purC (HMPREF9333_00724, G5GGN4)
  5-amino-1-(5-phospho-D-ribosyl)imidazole-4-carboxylate + L-aspartate + ATP = (2S)-2-[5-amino-1-(5-phospho-beta-D-ribosyl)imidazole-4-carboxamido]succinate + ADP + phosphate + 2 H(+) [RHEA:22628]
Step 2 of 2: adenylosuccinate lyase (EC 4.3.2.2). Genes: HMPREF9333_00725 (G5GGN5)
  N(6)-(1,2-dicarboxyethyl)-AMP = fumarate + AMP [RHEA:16853]
  (2S)-2-[5-amino-1-(5-phospho-beta-D-ribosyl)imidazole-4-carboxamido]succinate = 5-amino-1-(5-phospho-beta-D-ribosyl)imidazole-4-carboxamide + fumarate [RHEA:23920]
